One subsystem of Path2Models BMID000000140827, a genome-scale metabolic model of Sulfurovum sp. (strain NBC37-1): 21 reactions and 37 genes.
The model assigns no subsystems; reactions are grouped by the KEGG pathway of their KEGG reaction, so a group may be only a fragment of its pathway. Arrows are two-way because the pipeline did not curate directions.

- H2O + L-glutamine zwitterion + 5-phosphoribosyl diphosphate <=> diphosphate(3-) + 5-phosphonato-D-ribosylaminium(1-) + L-glutamate in the intracellular. 5-phosphoribosylamine:diphosphate phospho-alpha-D-ribosyltransferase (glutamate-amidating) (EC 2.4.2.14), encoded by SUN_0236 or MetaCyc_GH25_245_MONOMER.
- H2O + 2 ATP + L-glutamine zwitterion + bicarbonate <=> 2 H(+) + carbamoyl phosphate(2-) + 2 ADP + L-glutamate + phosphate in the intracellular. hydrogen-carbonate:L-glutamine amido-ligase (ADP-forming, carbamate-phosphorylating) (EC 6.3.5.5), encoded by SUN_0176 or SUN_1107 or MetaCyc_GH25_185_MONOMER or MetaCyc_GH25_1122_MONOMER.
- H(+) + N-carbamoyl-L-aspartate(2-) + phosphate <=> carbamoyl phosphate(2-) + L-aspartate(1-) in the intracellular. carbamoyl-phosphate:L-aspartate carbamoyltransferase (EC 2.1.3.2), encoded by SUN_2068 or MetaCyc_GH25_2101_MONOMER.
- H(+) + IMP(2-) + L-aspartate(1-) + GTP <=> 2 H(+) + GDP(2-) + N(6)-(1,2-dicarboxylatoethyl)-AMP(4-) + phosphate in the intracellular. IMP:L-aspartate ligase (GDP-forming) (EC 6.3.4.4), encoded by SUN_0174 or MetaCyc_GH25_183_MONOMER.
- AMP + fumarate(2-) <=> N(6)-(1,2-dicarboxylatoethyl)-AMP(4-) in the intracellular. N6-(1,2-dicarboxyethyl)AMP AMP-lyase (fumarate-forming) (EC 4.3.2.2), encoded by SUN_2371 or MetaCyc_GH25_2419_MONOMER.
- H2O + ATP + L-glutamine zwitterion + L-aspartate(1-) <=> H(+) + diphosphate(3-) + AMP + L-asparagine zwitterion + L-glutamate in the intracellular. L-aspartate:L-glutamine amido-ligase (AMP-forming) (EC 6.3.5.4), encoded by SUN_2082 or SUN_0716 or SUN_0879 or SUN_0907.
- NH4(+) + L-aspartate(1-) <=> L-asparagine zwitterion + H2O in the intracellular. L-Asparagine amidohydrolase (EC 3.5.1.1, 3.5.1.38, 3.5.5.4), encoded by SUN_0716 or SUN_0879 or SUN_2082 or MetaCyc_GH25_731_MONOMER or MetaCyc_GH25_894_MONOMER.
- H(+) + diphosphate(3-) + AMP + L-asparagine zwitterion <=> NH4(+) + ATP + L-aspartate(1-) in the intracellular. L-aspartate:ammonia ligase (AMP-forming) (EC 6.3.1.1, 6.3.5.4), encoded by SUN_0716 or SUN_0879 or SUN_2082.
- H(+) + L-aspartate(1-) <=> CO(2) + L-alanine zwitterion in the intracellular. L-aspartate 4-carboxy-lyase (L-alanine-forming) (EC 4.1.1.12), encoded by SUN_0877.
- pyruvate + L-glutamate <=> 2-oxoglutarate + L-alanine zwitterion in the intracellular. L-Alanine:2-oxoglutarate aminotransferase (EC 2.6.1.2), encoded by SUN_1362.
- oxaloacetate + L-glutamate <=> 2-oxoglutarate + L-aspartate(1-) in the intracellular. L-Aspartate:2-oxoglutarate aminotransferase (EC 2.6.1.1), encoded by SUN_1362 or MetaCyc_GH25_892_MONOMER or MetaCyc_GH25_233_MONOMER or MetaCyc_GH25_1381_MONOMER.
- H(+) + 2-oxoglutarate + L-glutamine zwitterion + NADPH <=> NADP(+) + 2 L-glutamate in the intracellular. L-Glutamate:NADP+ oxidoreductase (transaminating) (EC 1.4.1.13), encoded by SUN_0907 or SUN_1362 or SUN_1928 or SUN_2082 or MetaCyc_GH25_922_MONOMER.
- H(+) + NADH(2-) + 2-oxoglutarate + L-glutamine zwitterion <=> NAD(+) + 2 L-glutamate in the intracellular. L-glutamate:NAD+ oxidoreductase (transaminating) (EC 1.4.1.14), encoded by SUN_0907 or SUN_1362 or SUN_1928 or SUN_2082.
- H2O + NADP(+) + L-glutamate <=> H(+) + NH4(+) + 2-oxoglutarate + NADPH in the intracellular. L-Glutamate:NADP+ oxidoreductase (deaminating) (EC 1.4.1.13, 1.4.1.2, 1.4.1.3, 1.4.1.4), encoded by SUN_1928 or SUN_0907 or SUN_1362 or MetaCyc_GH25_922_MONOMER or MetaCyc_GH25_1960_MONOMER.
- H2O + NAD(+) + L-glutamate <=> H(+) + NADH(2-) + NH4(+) + 2-oxoglutarate in the intracellular. L-glutamate:NAD+ oxidoreductase (deaminating) (EC 1.4.1.2, 1.4.1.3, 1.4.1.4), encoded by SUN_1928 or SUN_0907 or SUN_1362.
- H2O + dioxygen + L-aspartate(1-) <=> NH4(+) + hydrogen peroxide + oxaloacetate in the intracellular. L-Aspartic acid:oxygen oxidoreductase (deaminating) (EC 1.4.3.15, 1.4.3.16, 1.4.3.2), encoded by SUN_1899.
- H(+) + L-glutamine zwitterion + ADP + phosphate <=> NH4(+) + ATP + L-glutamate in the intracellular. L-Glutamate:ammonia ligase (ADP-forming) (EC 6.3.1.2), encoded by SUN_0353 or SUN_0901 or MetaCyc_GH25_362_MONOMER.
- H2O + L-glutamine zwitterion <=> NH4(+) + L-glutamate in the intracellular. L-Glutamine amidohydrolase (EC 1.4.1.13, 1.4.7.1, 3.5.1.2, 3.5.1.38, 4.3.3.6, 6.3.5.4, 6.3.5.5), encoded by SUN_0901 or SUN_0353 or MetaCyc_GH25_185_MONOMER or MetaCyc_GH25_916_MONOMER or MetaCyc_GH25_922_MONOMER or MetaCyc_GH25_1122_MONOMER.
- L-glutamine zwitterion + beta-D-fructofuranose 6-phosphate(2-) <=> 2-ammonio-2-deoxy-D-glucopyranose 6-phosphate(1-) + L-glutamate in the intracellular. L-glutamine:D-fructose-6-phosphate isomerase (deaminating) (EC 2.6.1.16), encoded by SUN_0536 or MetaCyc_GH25_546_MONOMER.
- H(+) + diphosphate(3-) + AMP + (N(omega)-L-arginino)succinate(1-) <=> L-citrulline zwitterion + ATP + L-aspartate(1-) in the intracellular. L-Citrulline:L-aspartate ligase (AMP-forming) (EC 6.3.4.5), encoded by SUN_1685 or MetaCyc_GH25_1708_MONOMER.
- L-argininium(1+) + fumarate(2-) <=> (N(omega)-L-arginino)succinate(1-) in the intracellular. 2-(Nomega-L-arginino)succinate arginine-lyase (fumarate-forming) (EC 4.3.2.1), encoded by SUN_0544 or MetaCyc_GH25_558_MONOMER.

Subsystem: Alanine, aspartate and glutamate metabolism